One subsystem of EMBL GEMs Stenotrophomonas panacihumi JCM 16536, a genome-scale metabolic model of Stenotrophomonas panacihumi JCM 16536: 7 reactions and 5 genes.
The model file names no subsystems; reactions are grouped by the subsystem or pathway that their identifiers have in BiGG, VMH, KEGG or MetaCyc, so a group may be only a fragment of its pathway.

reaction | equation | compartment | EC | gene rule | PMID
Agmatine deaminase | Agmatine + H2O -> H+ + Ammonium + N-Carbamoylputrescine | cytosol | 3.5.3.12 | WP_057643023.1 | -
N-carbamoylputrescine amidohydrolase | 2 H+ + 2 H2O + N-Carbamoylputrescine -> Bicarbonate + Ammonium + Putrescine | cytosol | - | WP_057643022.1 | -
Allantoinase | Allantoin + H2O -> Allantoate + H+ | cytosol | 3.5.2.5 | WP_057648051.1 | -
GLYCL 2 | CO2 + 5,10-Methylenetetrahydrofolate + NADH + Ammonium -> Glycine + NAD+ + 5,6,7,8-Tetrahydrofolate | cytosol | 2.1.2.10 | WP_057644558.1 | -
Nitric oxide dioxygenase | NADH + 2 Nitric oxide + 2 O2 -> H+ + NAD+ + 2 Nitrate | cytosol | 1.14.12.17 | WP_057648316.1 | -
Nitric oxide dioxygenase | NADPH + 2 Nitric oxide + 2 O2 -> H+ + NADP+ + 2 Nitrate | cytosol | 1.14.12.17 | WP_057648316.1 | -
Ureidoglycolate hydrolase | 2 H+ + H2O + (-)-Ureidoglycolate -> CO2 + Glyoxylate + 2 Ammonium | cytosol | 3.5.3.19 | - | -

Genes: WP_057643023.1, WP_057648051.1, WP_057643022.1, WP_057644558.1, WP_057648316.1

Subsystem: Nitrogen metabolism